3-deoxy-D-manno-octulosonate biosynthesis in Prevotella multiformis DSM 16608

Class: Carbohydrate biosynthesis. Proteins placed by automatic annotation (unreviewed entries).

Sub-pathway: 3-deoxy-D-manno-octulosonate from D-ribulose 5-phosphate
Step 2 of 3: 3-deoxy-8-phosphooctulonate synthase (EC 2.5.1.55). Genes: kdsA (HMPREF9141_0916, F0F5Q0)
  D-arabinose 5-phosphate + phosphoenolpyruvate + H2O = 3-deoxy-alpha-D-manno-2-octulosonate-8-phosphate + phosphate [RHEA:14053]
